Organism: Chondrus crispus
Source: MapMan bin assignment (Mercator4 X4, Ensembl Plants 39)

Genes assigned to this bin (2):
- CHC_T00001890001 (hypothetical protein)
- CHC_T00008958001 (Adenosine 3'-phospho 5'-phosphosulfate transporter, PAPST)

MapMan bin: Solute transport > carrier-mediated transport > DMT superfamily > NST-TPT group > UTR1/5 nucleotide sugar transporter
Identifier: 24.2.1.1.5
Parent bin: Solute transport > carrier-mediated transport > DMT superfamily > NST-TPT group
